# Porphyrin metabolism - Ferruginibacter lapsinanis
KEGG pathway flp00860
Organism: Ferruginibacter lapsinanis (Prokaryotes > Bacteria > Bacteroidota > Ferruginibacter)
Projected from a reference pathway through KEGG orthologs, so not all of it need apply to this organism.
Only part of this genome's gene assignments is listed here.
Class: Metabolism > Metabolism of cofactors and vitamins

[Heme biosynthesis, plants and bacteria, glutamate => heme (module M00121, complete in this genome)]
1. L-Glutamate => L-Glutamyl-tRNA(Glu). tRNA(Glu) + L-Glutamate + ATP <=> L-Glutamyl-tRNA(Glu) + Diphosphate + AMP (R05578, EC 6.1.1.17). Catalysed by glutamyl-tRNA synthetase: gltX (LK994_06920).
2. L-Glutamyl-tRNA(Glu) => (S)-4-Amino-5-oxopentanoate. L-Glutamyl-tRNA(Glu) + NADPH + H+ <=> (S)-4-Amino-5-oxopentanoate + tRNA(Glu) + NADP+ (R04109, EC 1.2.1.70). Catalysed by glutamyl-tRNA reductase: hemA (LK994_10070).
3. (S)-4-Amino-5-oxopentanoate => 5-Aminolevulinate. 5-Aminolevulinate <=> (S)-4-Amino-5-oxopentanoate (R02272, EC 5.4.3.8). Catalysed by glutamate-1-semialdehyde 2,1-aminomutase: hemL (LK994_10040).
4. 5-Aminolevulinate => Porphobilinogen. 2 5-Aminolevulinate <=> Porphobilinogen + 2 H2O (R00036, EC 4.2.1.24). Catalysed by porphobilinogen synthase: hemB (LK994_10045).
5. Porphobilinogen => Hydroxymethylbilane. 4 Porphobilinogen + H2O <=> Hydroxymethylbilane + 4 Ammonia (R00084, EC 2.5.1.61). Catalysed by hydroxymethylbilane synthase: hemC (LK994_10065).
6. Hydroxymethylbilane => Uroporphyrinogen III. Hydroxymethylbilane <=> Uroporphyrinogen III + H2O (R03165, EC 4.2.1.75). Catalysed by uroporphyrinogen-III synthase: LK994_06660, LK994_10060.
7. Uroporphyrinogen III => Coproporphyrinogen III. Uroporphyrinogen III <=> Coproporphyrinogen III + 4 CO2 (R03197, EC 4.1.1.37). Catalysed by uroporphyrinogen decarboxylase: hemE (LK994_10055).
8. Coproporphyrinogen III => Protoporphyrinogen IX. Coproporphyrinogen III + Oxygen <=> Protoporphyrinogen IX + 2 CO2 + 2 H2O (R03220, EC 1.3.3.3). Catalysed by coproporphyrinogen III oxidase: hemF (LK994_10050). Alternatively: Coproporphyrinogen III + 2 S-Adenosyl-L-methionine <=> Protoporphyrinogen IX + 2 CO2 + 2 L-Methionine + 2 5'-Deoxyadenosine (R06895, EC 1.3.98.3). Catalysed by oxygen-independent coproporphyrinogen III oxidase: hemN (LK994_07310).
9. Protoporphyrinogen IX => Protoporphyrin. Reaction R03222 or R09489 or R12605.
10. Protoporphyrin => Heme. Protoporphyrin + Fe2+ <=> Heme + 2 H+ (R00310, EC 4.98.1.1). Catalysed by protoporphyrin/coproporphyrin ferrochelatase: hemH (LK994_10075).

[Siroheme biosynthesis, glutamyl-tRNA => siroheme (module M00846, complete in this genome)]
1. L-Glutamyl-tRNA(Glu) => (S)-4-Amino-5-oxopentanoate. Reaction R04109 (hemA), as in step 2 of module M00121.
2. (S)-4-Amino-5-oxopentanoate => 5-Aminolevulinate. Reaction R02272 (hemL), as in step 3 of module M00121.
3. 5-Aminolevulinate => Porphobilinogen. Reaction R00036 (hemB), as in step 4 of module M00121.
4. Porphobilinogen => Hydroxymethylbilane. Reaction R00084 (hemC), as in step 5 of module M00121.
5. Hydroxymethylbilane => Uroporphyrinogen III. Reaction R03165 (LK994_06660, LK994_10060), as in step 6 of module M00121.
6. Uroporphyrinogen III => Precorrin 2. 2 S-Adenosyl-L-methionine + Uroporphyrinogen III <=> 2 S-Adenosyl-L-homocysteine + Precorrin 2 (R03194, EC 2.1.1.107). Catalysed by uroporphyrin-III C-methyltransferase / precorrin-2 dehydrogenase / sirohydrochlorin ferrochelatase: cobA (LK994_10125).
7. Precorrin 2 => Sirohydrochlorin. Precorrin 2 + NAD+ <=> Sirohydrochlorin + NADH + H+ (R03947, EC 1.3.1.76). Catalysed by uroporphyrin-III C-methyltransferase / precorrin-2 dehydrogenase / sirohydrochlorin ferrochelatase: cobA; precorrin-2 dehydrogenase: LK994_10145.
8. Sirohydrochlorin => Siroheme. Siroheme + 2 H+ <=> Fe2+ + Sirohydrochlorin (R02864, EC 4.99.1.4). Catalysed by uroporphyrin-III C-methyltransferase / precorrin-2 dehydrogenase / sirohydrochlorin ferrochelatase: cobA.

[Further reactions]
- Cob(II)yrinate a,c diamide => Adenosyl cobyrinate a,c diamide. 2 ATP + 2 Cob(II)yrinate a,c diamide + [Reduced NADPH---hemoprotein reductase] <=> 2 Triphosphate + 2 Adenosyl cobyrinate a,c diamide + [Oxidized NADPH---hemoprotein reductase] (R12184, EC 2.5.1.17). Catalysed by cob(I)alamin adenosyltransferase: LK994_09835.
- Coproporphyrin III => Fe-coproporphyrin III. Fe-coproporphyrin III + 2 H+ <=> Coproporphyrin III + Fe2+ (R11329, EC 4.99.1.9). Catalysed by protoporphyrin/coproporphyrin ferrochelatase: hemH.
- Cob(I)yrinate a,c diamide => Adenosyl cobyrinate a,c diamide. Cob(I)yrinate a,c diamide + ATP <=> Adenosyl cobyrinate a,c diamide + Triphosphate (R05220, EC 2.5.1.17). Catalysed by cob(I)alamin adenosyltransferase: LK994_09835.
- Uroporphyrinogen I => Coproporphyrinogen I. Uroporphyrinogen I <=> Coproporphyrinogen I + 4 CO2 (R04972, EC 4.1.1.37). Catalysed by uroporphyrinogen decarboxylase: hemE.
- Protoporphyrin => Magnesium protoporphyrin. ATP + Protoporphyrin + Magnesium cation + H2O <=> ADP + Orthophosphate + Magnesium protoporphyrin + 2 H+ (R03877, EC 6.6.1.1). Catalysed by magnesium chelatase subunit I: LK994_00100.
- Heme => Heme O. Heme + H2O + trans,trans-Farnesyl diphosphate <=> Heme O + Diphosphate (R07411, EC 2.5.1.141). Catalysed by heme o synthase: cyoE (LK994_04305).
- Heme O => Heme A. Heme O + H2O + 2 Acceptor <=> Heme A + 2 Reduced acceptor (R07412, EC 1.17.99.9). Catalysed by heme a synthase: LK994_05370.
- Cob(I)alamin => Cobamide coenzyme. ATP + Cob(I)alamin <=> Triphosphate + Cobamide coenzyme (R01492, EC 2.5.1.17). Catalysed by cob(I)alamin adenosyltransferase: LK994_09835.
- Cobinamide => Adenosyl cobinamide. ATP + Cobinamide <=> Triphosphate + Adenosyl cobinamide (R07268, EC 2.5.1.17). Catalysed by cob(I)alamin adenosyltransferase: LK994_09835.

[Modules complete in this genome]
- Heme biosynthesis, plants and bacteria, glutamate => heme (M00121)
- Siroheme biosynthesis, glutamyl-tRNA => siroheme (M00846)
